Organism: Thiolapillus brandeum Hiromi 1, genome GCF_000828615.1 (Gammaproteobacteria); 4 of 4 orthologous groups of one pathway present.

- SerA, Phosphoglycerate dehydrogenase (COG0111; EC 1.1.1.95): TBH_RS11025 (WP_041068346.1, 391 aa)
- SerC, Phosphoserine aminotransferase (COG1932; EC 2.6.1.52): TBH_RS11030 (WP_041068347.1, 358 aa)
- SerB, Phosphoserine phosphatase (COG0560; EC 3.1.3.3): TBH_RS04115 (WP_041065745.1, 224 aa)
- GlyA, Glycine/serine hydroxymethyltransferase (COG0112; EC 2.1.2.1): TBH_RS04300 (WP_041065828.1, 418 aa)

Pathway or system: Serine biosynthesis.
